2763061.3 (emmamglass/ProbioticsAndWomensHealth): genome-scale metabolic model of Roseburia lenta
File 2763061.3.sbml in the GitHub repository emmamglass/ProbioticsAndWomensHealth.

The model has 943 reactions, 1019 metabolites and 759 genes. Metabolites by compartment: cytosol 971, extracellular 48.
The model file names no subsystems; reactions are grouped by the subsystem or pathway that their identifiers have in BiGG, VMH, KEGG or MetaCyc, so a group may be only a fragment of its pathway.

Subsystems (reactions, genes):
- Reactions with no subsystem: 103, 152
- Purine metabolism: 69, 81
- Pyrimidine metabolism: 51, 40
- Exchange and demand reactions: 49, 0
- Transport: 41, 0
- Porphyrin and chlorophyll metabolism: 30, 36
- Cysteine and methionine metabolism: 26, 26
- Glycolysis / Gluconeogenesis: 23, 32
- Galactose metabolism: 21, 29
- Glycine, serine and threonine metabolism: 20, 21
- Phenylalanine, tyrosine and tryptophan biosynthesis: 18, 21
- Arginine and proline metabolism: 18, 17
- Pentose phosphate pathway: 17, 28
- Valine, leucine and isoleucine biosynthesis: 16, 15
- Terpenoid backbone biosynthesis: 15, 11
- Nicotinate and nicotinamide metabolism: 15, 18
- One carbon pool by folate: 14, 10
- Fructose and mannose metabolism: 14, 20
- Glycerophospholipid metabolism: 14, 16
- Ubiquinone and other terpenoid-quinone biosynthesis: 14, 9
- Lysine biosynthesis: 13, 21
- Pantothenate and CoA biosynthesis: 13, 14
- Alanine, aspartate and glutamate metabolism: 13, 27
- Folate biosynthesis: 12, 10
- Pentose and glucuronate interconversions: 12, 14
- Amino sugar and nucleotide sugar metabolism: 12, 16
- Histidine metabolism: 11, 11
- Glyoxylate and dicarboxylate metabolism: 11, 12
- Fatty acid biosynthesis: 11, 4
- Phenylalanine metabolism: 10, 13
- Starch and sucrose metabolism: 9, 37
- Thiamine metabolism: 9, 9
- Drug metabolism - other enzymes: 8, 8
- Glycerolipid metabolism: 8, 10
- Methane metabolism: 8, 15
- Peptidoglycan biosynthesis: 8, 9
- Vitamin B6 metabolism: 7, 4
- Selenocompound metabolism: 7, 16
- Pyruvate metabolism: 7, 11
- Valine, leucine and isoleucine degradation: 7, 3
- Streptomycin biosynthesis: 6, 8
- Propanoate metabolism: 6, 8
- Glucosinolate biosynthesis: 6, 1
- Citrate cycle (TCA cycle): 6, 6
- Glutathione metabolism: 6, 3
- Butanoate metabolism: 5, 2
- Chloroalkane and chloroalkene degradation: 5, 4
- D-Glutamine and D-glutamate metabolism: 4, 4
- Nitrogen metabolism: 4, 10
- Sphingolipid metabolism: 4, 16
- Fatty Acid Degradation: 4, 5
- Riboflavin metabolism: 4, 4
- Lipopolysaccharide biosynthesis: 4, 6
- Chlorocyclohexane and chlorobenzene degradation: 4, 1
- Phosphonate and phosphinate metabolism: 3, 3
- Cyanoamino acid metabolism: 3, 23
- Nitrotoluene degradation: 3, 1
- Taurine and hypotaurine metabolism: 3, 4
- Limonene and pinene degradation: 3, 4
- D-Alanine metabolism: 3, 5
- Aminobenzoate degradation: 3, 3
- Benzoate degradation: 3, 4
- Biotin metabolism: 3, 4
- Inositol phosphate metabolism: 3, 2
- gibberellin biosynthesis II (early C-3 hydroxylation): 3, 0
- Phenylpropanoid biosynthesis: 2, 23
- Ascorbate and aldarate metabolism: 2, 2
- Naphthalene degradation: 2, 1
- Tyrosine metabolism: 2, 1
- molybdenum cofactor biosynthesis: 2, 4
- beta-Alanine metabolism: 2, 2
- Carbon fixation in photosynthetic organisms: 2, 7
- Aminoacyl-tRNA biosynthesis: 2, 1
- Sulfur metabolism: 2, 2
- Toluene degradation: 2, 1
- archaetidylserine and archaetidylethanolamine biosynthesis: 2, 0
- cyanate degradation: 1, 1
- Caprolactam degradation: 1, 4
- Ether lipid metabolism: 1, 1
- lactose degradation II: 1, 12
- Synthesis and degradation of ketone bodies: 1, 1
- Biosynthesis of ansamycins: 1, 4
- N-Glycan biosynthesis: 1, 6
- Steroid degradation: 1, 1
- Biosynthesis of unsaturated fatty acids: 1, 2
- acetyl-CoA fermentation to butanoate II: 1, 1
- Styrene degradation: 1, 1
- Tryptophan metabolism: 1, 1
- Fatty acid elongation: 1, 1
- fatty acid beta-oxidation II (peroxisome): 1, 2
- Glycosphingolipid biosynthesis - ganglio series: 1, 2
- glycerol degradation V: 1, 3
- citrate lyase activation: 1, 1
- Steroid hormone biosynthesis: 1, 1
- S-methyl-5'-thioadenosine degradation III: 1, 1
- superpathway of seleno-compound metabolism: 1, 1
- Metabolism of xenobiotics by cytochrome P450: 1, 1
- L-methionine biosynthesis IV (archaea): 1, 0
- Monoterpenoid biosynthesis: 1, 0
- iron reduction and absorption: 1, 0
- L-leucine degradation I: 1, 0
- 4-aminophenol degradation: 1, 0
- nitrite-dependent anaerobic methane oxidation: 1, 0
- nitrate reduction I (denitrification): 1, 0
- rubber biosynthesis: 1, 0
- poly(ribitol phosphate) wall teichoic acid biosynthesis I (B. subtilis): 1, 0
- nitrate reduction V (assimilatory): 1, 0
- L-lysine biosynthesis I: 1, 0
- oleoresin monoterpene volatiles biosynthesis: 1, 0
- Bisphenol degradation: 1, 0
- gibberellin biosynthesis IV (Gibberella fujikuroi): 1, 0
- enterobacterial common antigen biosynthesis: 1, 0

Biomass reaction Biomass Reaction: 0.4 Protein biosynthesis + 0.15 RNA transcription + 0.05 DNA replication + 0.05 Lipid + 0.2 Cell Wall polymer + 0.2 Cofactor Pool + 20 H2O + 20 ATP => Biomass + 20 ADP + 20 Phosphate